Lipopolysaccharide biosynthesis - Pasteurella multocida ATCC 43137
KEGG pathway pmul00540
Organism: Pasteurella multocida ATCC 43137 (Prokaryotes > Bacteria > other Gammaproteobacteria > Pasteurella)
The steps and any description are KEGG's general ones. This genome's genes are matched to them by orthology.
Class: Metabolism > Glycan biosynthesis and metabolism

Lipopolysaccharide (LPS) is the major component of the outer membrane of Gram-negative bacteria consisting of three domains: a hydrophobic anchor called lipid A, a non-repeating core oligosaccharide (OS) and a repetitive glycan polymer called O-antigen or O-polysaccharide (O-PS). The enzymes for the biosynthesis of lipid A are well conserved among Gram-negative bacterial species. The core OS connecting lipid A with O-antigen is divided into inner and outer parts. Five core types, K-12 and R1-R4, are identified in Escherichia coli, with the common inner part composed of Kdo (ketodeoxyoctulosonic acid) and Hep (heptose) residues and the outer part made of various sugar residues. O-antigen is the most variable part used for serotyping of pathogenic Escherichia coli, where about 170 types are known. All three domains are involved in toxicity, pathogenicity, antimicrobial resistance and other activities.

KDO2-lipid A biosynthesis, Raetz pathway, LpxL-LpxM type (module M00060, complete in this genome):
(1) UDP-N-acetyl-alpha-D-glucosamine => UDP-3-O-(3-hydroxytetradecanoyl)-N-acetylglucosamine. (3R)-3-Hydroxytetradecanoyl-[acyl-carrier protein] + UDP-N-acetyl-alpha-D-glucosamine <=> Acyl-carrier protein + UDP-3-O-(3-hydroxytetradecanoyl)-N-acetylglucosamine (R04567, EC 2.3.1.129). Catalysed by UDP-N-acetylglucosamine acyltransferase: lpxA (DR93_2103).
(2) UDP-3-O-(3-hydroxytetradecanoyl)-N-acetylglucosamine => UDP-3-O-(3-hydroxytetradecanoyl)-D-glucosamine. UDP-3-O-(3-hydroxytetradecanoyl)-N-acetylglucosamine + H2O <=> UDP-3-O-(3-hydroxytetradecanoyl)-D-glucosamine + Acetate (R04587, EC 3.5.1.108). Catalysed by UDP-3-O-[3-hydroxymyristoyl] N-acetylglucosamine deacetylase: lpxC (DR93_1918).
(3) UDP-3-O-(3-hydroxytetradecanoyl)-D-glucosamine => UDP-2,3-bis(3-hydroxytetradecanoyl)glucosamine. UDP-3-O-(3-hydroxytetradecanoyl)-D-glucosamine + (3R)-3-Hydroxytetradecanoyl-[acyl-carrier protein] <=> UDP-2,3-bis(3-hydroxytetradecanoyl)glucosamine + Acyl-carrier protein (R04550, EC 2.3.1.191). Catalysed by UDP-3-O-[3-hydroxymyristoyl] glucosamine N-acyltransferase: lpxD (DR93_2105).
(4) UDP-2,3-bis(3-hydroxytetradecanoyl)glucosamine => Lipid X. UDP-2,3-bis(3-hydroxytetradecanoyl)glucosamine + H2O <=> UMP + Lipid X (R04549, EC 3.6.1.54). Catalysed by UDP-2,3-diacylglucosamine hydrolase: lpxH (DR93_1971).
(5) UDP-2,3-bis(3-hydroxytetradecanoyl)glucosamine + Lipid X => Lipid A disaccharide. UDP-2,3-bis(3-hydroxytetradecanoyl)glucosamine + Lipid X <=> UDP + Lipid A disaccharide (R04606, EC 2.4.1.182). Catalysed by lipid-A-disaccharide synthase: lpxB (DR93_2102).
(6) Lipid A disaccharide => 2,3,2'3'-Tetrakis(3-hydroxytetradecanoyl)-D-glucosaminyl-1,6-beta-D-glucosamine 1,4'-bisphosphate. ATP + Lipid A disaccharide <=> ADP + 2,3,2'3'-Tetrakis(3-hydroxytetradecanoyl)-D-glucosaminyl-1,6-beta-D-glucosamine 1,4'-bisphosphate (R04657, EC 2.7.1.130). Catalysed by tetraacyldisaccharide 4'-kinase: lpxK (DR93_1701).
(7) 2,3,2'3'-Tetrakis(3-hydroxytetradecanoyl)-D-glucosaminyl-1,6-beta-D-glucosamine 1,4'-bisphosphate => 3-Deoxy-D-manno-octulosonyl-lipid IV(A). 2,3,2'3'-Tetrakis(3-hydroxytetradecanoyl)-D-glucosaminyl-1,6-beta-D-glucosamine 1,4'-bisphosphate + CMP-3-deoxy-D-manno-octulosonate <=> 3-Deoxy-D-manno-octulosonyl-lipid IV(A) + CMP (R04658, EC 2.4.99.12). Catalysed by 3-deoxy-D-manno-octulosonic-acid transferase: waaA (DR93_553).
(8) 3-Deoxy-D-manno-octulosonyl-lipid IV(A) => KDO2-lipid IVA. 3-Deoxy-D-manno-octulosonyl-lipid IV(A) + CMP-3-deoxy-D-manno-octulosonate <=> KDO2-lipid IVA + CMP (R05074, EC 2.4.99.13). Catalysed by 3-deoxy-D-manno-octulosonic-acid transferase: waaA.
(9) KDO2-lipid IVA => Lauroyl-KDO2-lipid IV(A). Dodecanoyl-[acyl-carrier protein] + KDO2-lipid IVA <=> Lauroyl-KDO2-lipid IV(A) + Acyl-carrier protein (R05146, EC 2.3.1.241). Catalysed by Kdo2-lipid IVA lauroyltransferase/acyltransferase: htrB (DR93_1726).
(10) Lauroyl-KDO2-lipid IV(A) => KDO2-lipid A. Tetradecanoyl-[acp] + Lauroyl-KDO2-lipid IV(A) <=> KDO2-lipid A + Acyl-carrier protein (R05075, EC 2.3.1.243). Catalysed by lauroyl-Kdo2-lipid IVA myristoyltransferase: msbB (DR93_1136).

Further reactions:
* 1-Dephospho-KDO2-lipid A => 1-PEtN-KDO2-lipid A. Phosphatidylethanolamine + 1-Dephospho-KDO2-lipid A <=> Diacylglycerol + 1-PEtN-KDO2-lipid A (R12202, EC 2.7.8.43). Catalysed by lipid A ethanolaminephosphotransferase: eptA (DR93_927).
* 3-Deoxy-D-manno-octulosonyl-lipid IV(A) => 4-O-Phospho-alpha-Kdo-(2->6)-lipid IVA. 3-Deoxy-D-manno-octulosonyl-lipid IV(A) + ATP <=> 4-O-Phospho-alpha-Kdo-(2->6)-lipid IVA + ADP (R09767, EC 2.7.1.166). Catalysed by 3-deoxy-D-manno-octulosonic acid kinase: kdkA (DR93_551).
* (9Z)-Hexadec-9-enoyl-KDO2-lipid IV(A) => Palmitoleoyl-myristoyl-KDO2-lipid A. Tetradecanoyl-[acp] + (9Z)-Hexadec-9-enoyl-KDO2-lipid IV(A) <=> Palmitoleoyl-myristoyl-KDO2-lipid A + Acyl-carrier protein (R12197, EC 2.3.1.243). Catalysed by lauroyl-Kdo2-lipid IVA myristoyltransferase: msbB.
* KDO2-lipid A => KDO2-lipid A 1-(2-aminoethyl diphosphate). Phosphatidylethanolamine + KDO2-lipid A <=> Diacylglycerol + KDO2-lipid A 1-(2-aminoethyl diphosphate) (R11555, EC 2.7.8.43). Catalysed by lipid A ethanolaminephosphotransferase: eptA.
* KDO2-lipid A 1-(2-aminoethyl diphosphate) => KDO2-lipid A 1,4'-bis(2-aminoethyl diphosphate). Phosphatidylethanolamine + KDO2-lipid A 1-(2-aminoethyl diphosphate) <=> Diacylglycerol + KDO2-lipid A 1,4'-bis(2-aminoethyl diphosphate) (R11557, EC 2.7.8.43). Catalysed by lipid A ethanolaminephosphotransferase: eptA.
* Octadecanoyl-[acyl-carrier protein] + H. pylori KDO2-lipid IVA <=> Stearoyl-KDO2-lipid IVA + Acyl-carrier protein (R12193, EC 2.3.1.-). Catalysed by Kdo2-lipid IVA lauroyltransferase/acyltransferase: htrB.
* 3-Deoxy-D-manno-octulosonyl-lipid IV(A) + CMP-3-deoxy-D-manno-octulosonate <=> Di[3-deoxy-D-manno-octulosonyl]-lipid IV(A) + CMP (R06285, EC 2.4.99.13). Catalysed by 3-deoxy-D-manno-octulosonic-acid transferase: waaA.

Other genes on the map:
* DR93_72: O-Antigen ligase family protein [K02847; EC 2.4.99.26]
* rfaF (DR93_91): lipopolysaccharide heptosyltransferase II [K02843; EC 2.4.99.24]
* rfaC (DR93_92): lipopolysaccharide heptosyltransferase I [K02841; EC 2.4.99.23]

Compounds on the reference map, across all species:
UDP-N-acetyl-alpha-D-glucosamine; Acyl-carrier protein; 3-Deoxy-D-manno-octulosonate; Octadecanoyl-[acyl-carrier protein]; CMP-3-deoxy-D-manno-octulosonate; UDP-2,3-bis(3-hydroxytetradecanoyl)glucosamine; UDP-3-O-(3-hydroxytetradecanoyl)-N-acetylglucosamine; Lipid X; 2,3,2'3'-Tetrakis(3-hydroxytetradecanoyl)-D-glucosaminyl-1,6-beta-D-glucosamine 1,4'-bisphosphate; Lipid A disaccharide; Dodecanoyl-[acyl-carrier protein]; Tetradecanoyl-[acp]; UDP-3-O-(3-hydroxytetradecanoyl)-D-glucosamine; 3-Deoxy-D-manno-octulosonyl-lipid IV(A); KDO2-lipid IVA; KDO2-lipid A; Lauroyl-KDO2-lipid IV(A); ADP-L-glycero-beta-D-manno-heptose; Undecaprenyl phosphate alpha-L-Ara4N; 4-O-Phospho-alpha-Kdo-(2->6)-lipid IVA; Lipid IIA; alpha-Kdo-(2->4)-alpha-Kdo-(2->6)-[4-P-L-Ara4N]-lipid A; (9Z)-Hexadec-9-enoyl-KDO2-lipid IV(A); KDO2-lipid A 1-diphosphate; PEtN-KDO2-lipid A; KDO2-lipid A 1-(2-aminoethyl diphosphate); KDO2-lipid A 1,4'-bis(2-aminoethyl diphosphate); Lipid IVB; Deacyl-lipid IVB; Deacyl-lipid IVA; H. pylori KDO2-lipid A; Palmitoleoyl-myristoyl-KDO2-lipid A; 3'-O-Deacylated KDO2-lipid A; C16-KDO2-lipid A; 1-Dephospho-KDO2-lipid A; 1-PEtN-KDO2-lipid A; 1-PEtN-KDO-lipid A; 4'-Dephosphorylated 1-PEtN-KDO-lipid A; H. pylori KDO-lipid A; Stearoyl-KDO2-lipid IVA; Lipid IIB; (S)-2-Hydroxymyristate-modified lipid A; H. pylori KDO2-lipid IVA

Modules complete in this genome:
* KDO2-lipid A biosynthesis, Raetz pathway, LpxL-LpxM type (M00060)

Related pathways:
* Amino sugar and nucleotide sugar metabolism; Biosynthesis of various nucleotide sugars
